EMBL GEMs Thioclava atlantica 13D2W 2: Aromatic Compounds Degradation, B Ketoadipate pathway
Organism: Thioclava atlantica 13D2W 2
7 reactions and 7 genes.
The model file names no subsystems; reactions are grouped by the subsystem or pathway that their identifiers have in BiGG, VMH, KEGG or MetaCyc, so a group may be only a fragment of its pathway.

reaction | equation | compartment | EC | gene rule | PMID
4HBHYOX: 4 hydroxybenzoate NADPHoxygen oxidoreductase  3 hydroxylating | 4-Hydroxybenzoate + H+ + Nicotinamide adenine dinucleotide phosphate - reduced + O2 -> H2O + Nicotinamide adenine dinucleotide phosphate + 3,4-Dihydroxybenzoate | cytosol | 1.14.13.33 | WP_038147990.1 | -
PCADYOX: Protocatechuate 3 4 dioxygenase | O2 + 3,4-Dihydroxybenzoate -> 2 H+ + Cis,cis-Butadiene-1,2,4-tricarboxylate | cytosol | 1.13.11.3 | WP_038147994.1 and WP_081875031.1 | -
MUCCY_kt: MUCCY kt | H+ + Cis,cis-Butadiene-1,2,4-tricarboxylate -> 4-Carboxymuconolactone | cytosol | 5.5.1.2 | WP_038147991.1 | -
4CMLCL_kt: 4CMLCL kt | H+ + 4-Carboxymuconolactone -> CO2 + 5-Oxo-4,5-dihydrofuran-2-acetate | cytosol | 4.1.1.44 | WP_051856224.1 | -
OXOAEL: 3-oxoadipate enol-lactone hydrolase | H2O + 5-Oxo-4,5-dihydrofuran-2-acetate -> H+ + 3-Oxoadipate | cytosol | 3.1.1.24 | WP_038147996.1 | -
3OADPCOAT: 3-oxoadipate CoA-transferase | Succinyl-CoA + 3-Oxoadipate -> 3-Oxoadipyl-CoA + Succinate | cytosol | 2.8.3.6 | - | -
VNDH: VanillinNAD oxidoreductase | H2O + Nicotinamide adenine dinucleotide + Vanillin -> 2 H+ + Nicotinamide adenine dinucleotide - reduced + Vanillate | cytosol | 1.2.1.67 | WP_038143729.1 | -